A KEGG organism pathway
Organism: Pseudomonas oryzihabitans PRS08-11306 (Prokaryotes > Bacteria > other Gammaproteobacteria > Pseudomonas)
Projected from a reference pathway through KEGG orthologs, so not all of it need apply to this organism.

[Reaction sequence 1]
(1) D-Erythrose 4-phosphate <=> 4-Phospho-D-erythronate. D-Erythrose 4-phosphate + NAD+ + H2O <=> 4-Phospho-D-erythronate + NADH + H+ (R01825, EC 1.2.1.72). Catalysed by D-erythrose 4-phosphate dehydrogenase: BJP27_12320.
(2) 4-Phospho-D-erythronate <=> 2-Oxo-3-hydroxy-4-phosphobutanoate. 4-Phospho-D-erythronate + NAD+ <=> 2-Oxo-3-hydroxy-4-phosphobutanoate + NADH + H+ (R04210, EC 1.1.1.290). Catalysed by erythronate-4-phosphate dehydrogenase: BJP27_00700.
(3) 2-Oxo-3-hydroxy-4-phosphobutanoate <=> O-Phospho-4-hydroxy-L-threonine. O-Phospho-4-hydroxy-L-threonine + 2-Oxoglutarate <=> 2-Oxo-3-hydroxy-4-phosphobutanoate + L-Glutamate (R05085, EC 2.6.1.52). Catalysed by phosphoserine aminotransferase: BJP27_06835.
(4) O-Phospho-4-hydroxy-L-threonine => 2-Amino-3-oxo-4-phosphonooxybutyrate. O-Phospho-4-hydroxy-L-threonine + NAD+ <=> 2-Amino-3-oxo-4-phosphonooxybutyrate + NADH + H+ (R05681, EC 1.1.1.262). Catalysed by 4-hydroxythreonine-4-phosphate dehydrogenase: BJP27_01085, BJP27_16160.
(5) 2-Amino-3-oxo-4-phosphonooxybutyrate => 3-Amino-2-oxopropyl phosphate. 2-Amino-3-oxo-4-phosphonooxybutyrate <=> 3-Amino-2-oxopropyl phosphate + CO2 (R07406, EC 1.1.1.262). Catalysed by 4-hydroxythreonine-4-phosphate dehydrogenase: BJP27_01085, BJP27_16160.
(6) 3-Amino-2-oxopropyl phosphate => Pyridoxine phosphate. 3-Amino-2-oxopropyl phosphate + 1-Deoxy-D-xylulose 5-phosphate <=> Pyridoxine phosphate + Orthophosphate + 2 H2O (R05838, EC 2.6.99.2). Catalysed by pyridoxine 5-phosphate synthase: BJP27_19200.
(7) Pyridoxine phosphate => Pyridoxal phosphate. Pyridoxine phosphate + Oxygen <=> Hydrogen peroxide + Pyridoxal phosphate (R00278, EC 1.4.3.5). Catalysed by pyridoxamine 5'-phosphate oxidase: BJP27_22335.

[Further reactions]
* O-Phospho-4-hydroxy-L-threonine => 4-Hydroxy-L-threonine. O-Phospho-4-hydroxy-L-threonine + H2O <=> 4-Hydroxy-L-threonine + Orthophosphate (R05086, EC 4.2.3.1). Catalysed by threonine synthase: BJP27_09350.
* Pyridoxal => Pyridoxal phosphate. ATP + Pyridoxal <=> ADP + Pyridoxal phosphate (R00174, EC 2.7.1.35). Catalysed by pyridoxine kinase: BJP27_07905.
* Pyridoxine <=> Pyridoxal. Pyridoxine + Oxygen <=> Pyridoxal + Hydrogen peroxide (R01711, EC 1.4.3.5). Catalysed by pyridoxamine 5'-phosphate oxidase: BJP27_22335.
* Pyridoxine => Pyridoxine phosphate. ATP + Pyridoxine <=> ADP + Pyridoxine phosphate (R01909, EC 2.7.1.35). Catalysed by pyridoxine kinase: BJP27_07905.
* Pyridoxamine phosphate => Pyridoxal phosphate. Pyridoxamine phosphate + H2O + Oxygen <=> Pyridoxal phosphate + Ammonia + Hydrogen peroxide (R00277, EC 1.4.3.5). Catalysed by pyridoxamine 5'-phosphate oxidase: BJP27_22335.
* Pyridoxamine <=> Pyridoxal. Pyridoxamine + H2O + Oxygen <=> Pyridoxal + Ammonia + Hydrogen peroxide (R01710, EC 1.4.3.5). Catalysed by pyridoxamine 5'-phosphate oxidase: BJP27_22335.
* Pyridoxamine => Pyridoxamine phosphate. ATP + Pyridoxamine <=> ADP + Pyridoxamine phosphate (R02493, EC 2.7.1.35). Catalysed by pyridoxine kinase: BJP27_07905.

Name of this pathway: Vitamin B6 metabolism - Pseudomonas oryzihabitans PRS08-11306
KEGG pathway ppsl00750
Class: Metabolism > Metabolism of cofactors and vitamins

[Modules complete in this genome]
* Pyridoxal phosphate biosynthesis, erythrose-4P => pyridoxal-P (M00124)
